Chromatin organisation > post-translational histone modification > histone acetylation > NuA4 histone acetyltransferase complex > module shared with NuA4/SWR1 complexes > component YAF9
Trochodendron aralioides, MapMan bin assignment (PLAZA 5.0)

Identifier: 12.3.1.1.5.2
Parent bin: Chromatin organisation > post-translational histone modification > histone acetylation > NuA4 histone acetyltransferase complex > module shared with NuA4/SWR1 complexes

Genes assigned to this bin (3):
- TAR376G0125
- TAR381G1712
- TAR636G2715
